polyhydroxybutanoate biosynthesis in Corynebacterium pseudopelargi
Subsystem of Corynebacterium-Pseudopelargi (paromita98/RECONSTRUCTION-OF-GENOME-SCALE-METABOLIC-MODEL), a genome-scale metabolic model of Corynebacterium pseudopelargi. It holds 11 reactions and 1 gene.

1. Acetyl-CoA:acetyl-CoA C-acetyltransferase (rxn00178_c0), EC 2.3.1.16, 2.3.1.9
   2 Acetyl-CoA ⇌ CoA + Acetoacetyl-CoA  (cytosol)

2. (R)-3-Hydroxybutanoyl-CoA:NADP+ oxidoreductase (rxn01453_c0), EC 1.1.1.36
   H+ + NADPH + Acetoacetyl-CoA → NADP + (R)-3-Hydroxybutanoyl-CoA  (cytosol)
   Genes: NZ_CP033898_1_112892_113647

3. (S)-3-Hydroxybutanoyl-CoA:NADP+ oxidoreductase (rxn03861_c0), EC 1.1.1.36
   2 H+ + NADPH + Acetoacetyl-CoA → NADP + 3-Hydroxybutanoyl-CoA  (cytosol)
   Genes: NZ_CP033898_1_112892_113647

4. 3_Hydroxybutyryl_CoA_reductase (rxn11381_c0), EC 1.1.1.36
   NAD + M_3_Hydroxybutyryl_CoA ⇌ 2 H+ + NADH + Acetoacetyl-CoA  (cytosol)
   Genes: NZ_CP033898_1_112892_113647

5. butanoyl-CoA:acetyl-CoA C-butanoyltransferase (rxn00874_c0), EC 2.3.1.16, 2.3.1.9
   Acetyl-CoA + Butyryl-CoA ⇌ CoA + 3-Oxohexanoyl-CoA  (cytosol)

6. (3R)-3-Hydroxyacyl-CoA:NADP+ oxidoreductase (rxn12770_c0), EC 1.1.1.36
   H+ + NADPH + 3-Oxohexanoyl-CoA ⇌ NADP + (R)-Hydroxyhexanoyl-CoA  (cytosol)
   Genes: NZ_CP033898_1_112892_113647

7. (3R)-3-Hydroxyacyl-CoA:NADP+ oxidoreductase (rxn06038_c0), EC 1.1.1.36
   NADP + (R)-3-Hydroxyacyl-CoA ⇌ H+ + NADPH + 3-Oxoacyl-CoA  (cytosol)
   Genes: NZ_CP033898_1_112892_113647

8. (3R)-3-Hydroxyacyl-CoA:NADP+ oxidoreductase (rxn12767_c0), EC 1.1.1.36
   H+ + NADPH + 3-Oxodecanoyl-CoA ⇌ NADP + (R)-Hydroxydecanoyl-CoA  (cytosol)
   Genes: NZ_CP033898_1_112892_113647

9. (R)-Hydroxyacyl-CoA:NADP oxidoreductase (rxn12768_c0), EC 1.1.1.36
   H+ + NADPH + 3-Oxododecanoyl-CoA ⇌ NADP + (R)-3-Hydroxydodecanoyl-CoA  (cytosol)
   Genes: NZ_CP033898_1_112892_113647

10. (3R)-3-Hydroxyacyl-CoA:NADP+ oxidoreductase (rxn12769_c0), EC 1.1.1.36
   H+ + NADPH + 3-Oxotetradecanoyl-CoA ⇌ NADP + (R)-3-hydroxytetradecanoyl-coa  (cytosol)
   Genes: NZ_CP033898_1_112892_113647

11. (3R)-3-Hydroxyacyl-CoA:NADP+ oxidoreductase (rxn12771_c0), EC 1.1.1.36
   H+ + NADPH + 3-Oxooctanoyl-CoA ⇌ NADP + (R)-Hydroxyoctanoyl-CoA  (cytosol)
   Genes: NZ_CP033898_1_112892_113647